epicuticular wax biosynthesis

Organism: Solanum tuberosum
Source: PotatoCyc_SGN Gramene table (computationally predicted pathway/genome database)

Reactions in order:
1. a long-chain fatty acyl-CoA + n malonyl-CoA <=> a very-long-chain fatty acyl-CoA + n CO2 + n coenzyme A (RXN-1026)
   enzyme: fatty acid elongase, encoded by SGNU279156, SGNU295238, SGNU284208

Genes (3): SGNU279156, SGNU295238, SGNU284208

Identifier: PWY-282
Pathway class: Epidermal Structures; Fatty Acid and Lipid Biosynthesis
Linked pathways: a very-long-chain fatty acyl-CoA -> very long chain fatty acid biosynthesis I
Evidence in the reference record: experimental
References: PMID 10330468, 16980563, 18621978, 17905869

Summary (from the reference record of this pathway):
Above-ground epidermal surfaces of vascular plants are covered by a lipophilic layer known as the cuticle. Plant cuticles are composed of cutin (cutin biosynthesis) and cuticular wax. The major components of cuticular wax are very long chain fatty acids (chain length is greater than 18 carbon) and very long chain fatty acid derived aldehydes, alkanes, secondary alcohols, ketones, primary alcohols, and wax esters. The composition of cuticular wax varies among species and even within species in different tissues and at different developmental stages.
